Pathway: Peroxisome - Nocardia brasiliensis
KEGG pathway nbr04146
Organism: Nocardia brasiliensis (Prokaryotes > Bacteria > Actinomycetota > Nocardia)
Projected from a reference pathway through KEGG orthologs, so not all of it need apply to this organism.
Class: Cellular Processes > Transport and catabolism

## Genes
- O3I_008030: L-carnitine dehydratase/bile acid-inducible protein F [K01796; EC 5.1.99.4]
- O3I_017290: L-carnitine dehydratase/bile acid-inducible protein F [K01796; EC 5.1.99.4]
- O3I_017835: acyl-CoA oxidase [K00232; EC 1.3.3.6]
- O3I_022680: acyl CoA oxidase [K00232; EC 1.3.3.6]
- O3I_024075: acyl-CoA oxidase [K00232; EC 1.3.3.6]
- O3I_024515: acyl-CoA oxidase [K00232; EC 1.3.3.6]
- O3I_002905: long-chain-fatty-acid--CoA ligase [K01897; EC 6.2.1.3]
- O3I_016560: putative long-chain-fatty-acid--CoA ligase [K01897; EC 6.2.1.3]
- O3I_016855: AMP-dependent synthetase and ligase [K01897; EC 6.2.1.3]
- O3I_022430: AMP-dependent synthetase and ligase [K01897; EC 6.2.1.3]
- O3I_035605: acyl-CoA synthetase [K01897; EC 6.2.1.3]
- nudC (O3I_034650): NADH pyrophosphatase [K03426; EC 3.6.1.22]
- O3I_027055: putative carnitine O-acetyltransferase (Carnitine acetylase) (CAT) (Carnitine acetyltransferase) (CrAT) [K00624; EC 2.3.1.7]
- O3I_008985: hypothetical protein [K00803; EC 2.5.1.26]
- O3I_040285: FAD linked oxidase domain-containing protein [K00803; EC 2.5.1.26]
- O3I_007930: Mevalonate kinase [K00869; EC 2.7.1.36]
- O3I_023295: mevalonate kinase [K00869; EC 2.7.1.36]
- O3I_033245: mevalonate kinase [K00869; EC 2.7.1.36]
- O3I_010440: Serine-glyoxylate aminotransferase [K00830; EC 2.6.1.44, 2.6.1.45, 2.6.1.51]
- O3I_030390: D-amino acid oxidase [K00273; EC 1.4.3.3]
- O3I_005215: isocitrate dehydrogenase [K00031; EC 1.1.1.42]
- O3I_035370: putative hydroxymethylglutaryl-CoA lyase [K01640; EC 4.1.3.4]
- O3I_001640: catalase [K03781; EC 1.11.1.6]
- O3I_021945: catalase [K03781; EC 1.11.1.6]
- O3I_032795: catalase [K03781; EC 1.11.1.6]
- O3I_025225: hypothetical protein [K04565; EC 1.15.1.1]
- O3I_039690: superoxide dismutase [K04565; EC 1.15.1.1]
- O3I_000385: superoxide dismutase [K04564; EC 1.15.1.1]
